Organism: Zea mays
Source: MapMan bin assignment (PLAZA 5.0)

Genes assigned to this bin (52):
- LOC100279298 (putative protein kinase superfamily protein)
- LOC103631789 (serine/threonine-protein kinase)
- Zm00001eb307510
- Zm00001eb278620
- LOC100281809 (uncharacterized LOC100281809)
- LOC100216733 (uncharacterized LOC100216733)
- LOC100283338 (serine/threonine-protein kinase NAK)
- LOC100279389 (uncharacterized LOC100279389)
- LOC103634152 (serine/threonine-protein kinase)
- LOC103626473 (probable serine/threonine-protein kinase PIX13)
- LOC100193907 (putative protein kinase superfamily protein)
- LOC100381489 (putative protein kinase superfamily protein)
- LOC100272518 (putative protein kinase superfamily protein)
- LOC100279284 (uncharacterized LOC100279284)
- LOC103634484 (probable serine/threonine-protein kinase PBL7)
- LOC103649959 (probable serine/threonine-protein kinase PBL7)
- LOC100273713 (putative protein kinase superfamily protein)
- LOC100283091 (uncharacterized LOC100283091)
- LOC100281330 (serine/threonine-protein kinase Cx32)
- LOC100191980 (uncharacterized LOC100191980)
- LOC100193511 (uncharacterized LOC100193511)
- LOC100502441 (putative protein kinase superfamily protein)
- LOC103635820 (probable serine/threonine-protein kinase PBL23)
- LOC100272528 (putative protein kinase superfamily protein)
- LOC100502297 (root-specific kinase 1)
- LOC103650676 (probable serine/threonine-protein kinase PBL25)
- LOC103633417 (serine/threonine-protein kinase)
- LOC100279542 (uncharacterized LOC100279542)
- LOC100382475 (putative protein kinase superfamily protein)
- LOC100191690 (putative protein kinase superfamily protein)
- LOC100193908 (Protein kinase superfamily protein)
- LOC103627200 (serine/threonine-protein kinase PBS1)
- LOC103631613 (probable serine/threonine-protein kinase PBL21)
- LOC100281823 (probable serine/threonine-protein kinase PIX13)
- LOC100281277 (serine/threonine-protein kinase NAK)
- LOC100274061 (putative protein kinase superfamily protein)
- LOC103629582 (serine/threonine-protein kinase)
- LOC100281460 (serine/threonine-protein kinase NAK)
- LOC100191226 (putative protein kinase superfamily protein)
- LOC103643525 (serine/threonine-protein kinase PCRK1)
- LOC109942244 (receptor-like serine/threonine-protein kinase At3g01300)
- LOC100381452 (putative protein kinase superfamily protein)
- LOC100285889 (uncharacterized LOC100285889)
- LOC103635937 (uncharacterized LOC103635937)
- LOC100284184 (uncharacterized LOC100284184)
- LOC100383582 (uncharacterized LOC100383582)
- LOC100272762 (putative protein kinase superfamily protein)
- LOC123706502 (probable serine/threonine-protein kinase PBL18)
- LOC103646124 (probable serine/threonine-protein kinase PBL19)
- LOC103636168 (serine/threonine-protein kinase)
- LOC100280731 (serine/threonine-protein kinase Cx32)
- LOC100279292 (uncharacterized LOC100279292)

MapMan bin: Protein modification > phosphorylation > TKL protein kinase superfamily > RLCK-VII receptor-like protein kinase families > receptor-like protein kinase (RLCK-VIIa)
Identifier: 18.4.1.37.1
Parent bin: Protein modification > phosphorylation > TKL protein kinase superfamily > RLCK-VII receptor-like protein kinase families
